Nucleotide salvage pathway in Achromobacter xylosoxidans NCTC10807
Subsystem of AGORA2 Achromobacter xylosoxidans NCTC10807, a genome-scale metabolic model of Achromobacter xylosoxidans NCTC10807, version 2.01. It holds 3 reactions and 3 genes.

1. Adenine Phosphoribosyltransferase, EC 2.4.2.7, 2.4.2.8
   Adenine + 5-Phospho-alpha-D-ribose 1-diphosphate → AMP + Diphosphate  (cytosol)
   Genes: Achromobacter_xylosoxidans_NCTC10807__.RAST.CDS.5977

2. Guanine Phosphoribosyltransferase, EC 2.4.2.22, 2.4.2.7, 2.4.2.8
   Guanine + 5-Phospho-alpha-D-ribose 1-diphosphate → GMP + Diphosphate  (cytosol)
   Genes: Achromobacter_xylosoxidans_NCTC10807__.RAST.CDS.2001

3. uracil phosphoribosyltransferase, EC 2.4.2.9
   5-Phospho-alpha-D-ribose 1-diphosphate + uracil → Diphosphate + UMP  (cytosol)
   Genes: unknown gene and Achromobacter_xylosoxidans_NCTC10807__.RAST.CDS.5054